A KEGG organism pathway
Organism: Pseudomonas syringae pv. tomato DC3000 (Prokaryotes > Bacteria > other Gammaproteobacteria > Pseudomonas)
Genes are placed on KEGG's reference pathway by orthology. The organism may not use every step.

Reaction sequence 1:
1. Oxaloacetate + Propanoyl-CoA <=> 2-Methylcitrate. 2-Methylcitrate + CoA <=> Propanoyl-CoA + Oxaloacetate + H2O (R00931, EC 2.3.3.5). Catalysed by 2-methylcitrate synthase: prpC (PSPTO_2288).
2. 2-Methylcitrate => 2-Methyl-trans-aconitate. 2-Methylcitrate <=> 2-Methyl-trans-aconitate + H2O (R11263, EC 4.2.1.117). Catalysed by 2-methylcitrate dehydratase (2-methyl-trans-aconitate forming): PSPTO_2289.
3. 2-Methyl-trans-aconitate <=> (Z)-But-2-ene-1,2,3-tricarboxylate (R11264, EC 5.3.3.-). Catalysed by 2-methylaconitate isomerase: PSPTO_2290.
4. (Z)-But-2-ene-1,2,3-tricarboxylate <=> (2S,3R)-3-Hydroxybutane-1,2,3-tricarboxylate. (2S,3R)-3-Hydroxybutane-1,2,3-tricarboxylate <=> (Z)-But-2-ene-1,2,3-tricarboxylate + H2O (R04425, EC 4.2.1.99). Catalysed by aconitate hydratase 2 / 2-methylisocitrate dehydratase: acnB (PSPTO_3752).
5. (2S,3R)-3-Hydroxybutane-1,2,3-tricarboxylate <=> Succinate. (2S,3R)-3-Hydroxybutane-1,2,3-tricarboxylate <=> Pyruvate + Succinate (R00409, EC 4.1.3.30). Catalysed by methylisocitrate lyase: prpB (PSPTO_2287).
6. Succinate => Fumarate. Quinone + Succinate <=> Hydroquinone + Fumarate (R02164, EC 1.3.5.1). Catalysed by succinate dehydrogenase flavoprotein subunit: sdhA (PSPTO_2197); succinate dehydrogenase iron-sulfur subunit: sdhB (PSPTO_2198); succinate dehydrogenase cytochrome b subunit: sdhC (PSPTO_2195); succinate dehydrogenase membrane anchor subunit: PSPTO_2196.
7. Fumarate => (S)-Malate. (S)-Malate <=> Fumarate + H2O (R01082, EC 4.2.1.2). Catalysed by fumarate hydratase, class I: PSPTO_4339; fumarate hydratase, class II: fumC-1 (PSPTO_1731), fumC-2 (PSPTO_4461).
8. (S)-Malate => Oxaloacetate. (S)-Malate + Quinone <=> Oxaloacetate + Hydroquinone (R00361, EC 1.1.5.4). Catalysed by malate dehydrogenase (quinone): mqo (PSPTO_1136).

Further reactions:
Propenoyl-CoA <=> 3-Hydroxypropionyl-CoA. 3-Hydroxypropionyl-CoA <=> Propenoyl-CoA + H2O (R03045, EC 4.2.1.17). Catalysed by enoyl-CoA hydratase: PSPTO_3163; 3-hydroxyacyl-CoA dehydrogenase / enoyl-CoA hydratase / 3-hydroxybutyryl-CoA epimerase / enoyl-CoA isomerase: fadB (PSPTO_3517).
3-Oxopropanoate => Acetyl-CoA. 3-Oxopropanoate + CoA + NAD+ <=> Acetyl-CoA + CO2 + NADH + H+ (R00705, EC 1.2.1.18, 1.2.1.27). Catalysed by malonate-semialdehyde dehydrogenase (acetylating) / methylmalonate-semialdehyde dehydrogenase: mmsA-1 (PSPTO_0775), mmsA-2 (PSPTO_0782), mmsA-3 (PSPTO_3497).
3-Oxopropanoate => Acetyl-CoA. 3-Oxopropanoate + CoA + NADP+ <=> Acetyl-CoA + CO2 + NADPH + H+ (R00706, EC 1.2.1.18). Catalysed by malonate-semialdehyde dehydrogenase (acetylating) / methylmalonate-semialdehyde dehydrogenase: mmsA-1, mmsA-2, mmsA-3.
Propanoyl-CoA => (S)-Methylmalonyl-CoA. ATP + Propanoyl-CoA + HCO3- <=> ADP + Orthophosphate + (S)-Methylmalonyl-CoA (R01859, EC 6.4.1.3). Catalysed by acetyl-CoA/propionyl-CoA/long-chain acyl-CoA carboxylase, biotin carboxylase, biotin carboxyl carrier protein: PSPTO_5381.
Propanoyl-CoA <=> Propionyladenylate. Propionyladenylate + CoA <=> AMP + Propanoyl-CoA (R00926, EC 6.2.1.1). Catalysed by acetyl-CoA synthetase: acs (PSPTO_1825).
Propionyladenylate <=> Propanoate. ATP + Propanoate <=> Diphosphate + Propionyladenylate (R01354, EC 6.2.1.1). Catalysed by acetyl-CoA synthetase: acs.
Propanoyl phosphate <=> Propanoyl-CoA. Propanoyl-CoA + Orthophosphate <=> Propanoyl phosphate + CoA (R00921, EC 2.3.1.8). Catalysed by phosphate acetyltransferase: pta (PSPTO_1169).
Enzyme N6-(dihydrolipoyl)lysine => Enzyme N6-(lipoyl)lysine. Enzyme N6-(dihydrolipoyl)lysine + NAD+ <=> Enzyme N6-(lipoyl)lysine + NADH + H+ (R07618, EC 1.8.1.4). Catalysed by dihydrolipoyl dehydrogenase: lpdA (PSPTO_2201).
Propanoate <=> Propanoyl phosphate. ATP + Propanoate <=> ADP + Propanoyl phosphate (R01353, EC 2.7.2.1). Catalysed by acetate kinase: tdcD (PSPTO_1669).
Propenoyl-CoA => Propanoyl-CoA. Propanoyl-CoA + NADP+ <=> Propenoyl-CoA + NADPH + H+ (R00919, EC 1.3.1.-). Catalysed by acrylyl-CoA reductase (NADPH): PSPTO_2968.
3-Oxopropanoate <=> beta-Alanine. L-Alanine + 3-Oxopropanoate <=> Pyruvate + beta-Alanine (R00907, EC 2.6.1.18). Catalysed by beta-alanine--pyruvate transaminase: PSPTO_0774.
beta-Alanine <=> 3-Oxopropanoate. beta-Alanine + 2-Oxoglutarate <=> 3-Oxopropanoate + L-Glutamate (R00908, EC 2.6.1.19). Catalysed by 4-aminobutyrate aminotransferase / (S)-3-amino-2-methylpropionate transaminase / 5-aminovalerate transaminase: gabT-1 (PSPTO_0259).
Acetyl-CoA => Malonyl-CoA. ATP + Acetyl-CoA + HCO3- <=> ADP + Orthophosphate + Malonyl-CoA (R00742, EC 6.4.1.2). Catalysed by acetyl-CoA carboxylase, biotin carboxylase subunit: accC-2 (PSPTO_4861), accC-1 (PSPTO_2921); acetyl-CoA carboxylase carboxyl transferase subunit alpha: accA (PSPTO_1550); acetyl-CoA carboxylase carboxyl transferase subunit beta: accD (PSPTO_3815); acetyl-CoA carboxylase biotin carboxyl carrier protein: accB (PSPTO_4860), PSPTO_2922, PSPTO_2918; acetyl-CoA/propionyl-CoA/long-chain acyl-CoA carboxylase, biotin carboxylase, biotin carboxyl carrier protein: PSPTO_5381.
(S)-Methylmalonate semialdehyde => Propanoyl-CoA. (S)-Methylmalonate semialdehyde + CoA + NAD+ <=> Propanoyl-CoA + CO2 + NADH + H+ (R00935, EC 1.2.1.27). Catalysed by malonate-semialdehyde dehydrogenase (acetylating) / methylmalonate-semialdehyde dehydrogenase: mmsA-1, mmsA-2, mmsA-3.
Succinate <=> Succinyl-CoA. ATP + Succinate + CoA <=> ADP + Orthophosphate + Succinyl-CoA (R00405, EC 6.2.1.5). Catalysed by succinyl-CoA synthetase alpha subunit: sucD (PSPTO_2203); succinyl-CoA synthetase beta subunit: sucC (PSPTO_2202).

This pathway is Propanoate metabolism - Pseudomonas syringae pv. tomato DC3000.
KEGG pathway pst00640
Class: Metabolism > Carbohydrate metabolism

Modules complete in this genome:
Methylcitrate cycle (M00982)
